Transport, extracellular in Extibacter muris DSM 28560 (part 2 of 2)
Subsystem of AGORA2 Extibacter muris DSM 28560, a genome-scale metabolic model of Extibacter muris DSM 28560, version 2.01. It holds 124 reactions and 110 genes.

62. L-cysteate transport via ABC system (LCYSTabc)
   L-cysteate(1-) [extracellular space] + ATP [cytosol] + H2O [cytosol] → L-cysteate(1-) [cytosol] + ADP [cytosol] + H+ [cytosol] + phosphate [cytosol]
   Genes: Extibacter_muris_DSM_28560__.RAST.CDS.3249 and Extibacter_muris_DSM_28560__.RAST.CDS.3253 and unknown gene

63. L-leucine reversible transport via proton symport (LEUt2r)
   H+ [extracellular space] + L-leucine [extracellular space] ⇌ H+ [cytosol] + L-leucine [cytosol]
   Genes: Extibacter_muris_DSM_28560__.RAST.CDS.1343 or (Extibacter_muris_DSM_28560__.RAST.CDS.1153 or Extibacter_muris_DSM_28560__.RAST.CDS.1154)

64. L-lysine transport out via proton antiport reversible (LYSt3r)
   H+ [extracellular space] + L-lysine [cytosol] ⇌ H+ [cytosol] + L-lysine [extracellular space]
   Genes: Extibacter_muris_DSM_28560__.RAST.CDS.1662

65. L-Lactate Reversible Transport via Proton Symport (L_LACt2r)
   H+ [extracellular space] + L-lactate [extracellular space] ⇌ H+ [cytosol] + L-lactate [cytosol]
   Genes: Extibacter_muris_DSM_28560__.RAST.CDS.1888

66. maltohexaose transport via ABC system (MALTHXabc)
   ATP [cytosol] + H2O [cytosol] + Maltohexaose [extracellular space] → ADP [cytosol] + H+ [cytosol] + Maltohexaose [cytosol] + phosphate [cytosol]
   Genes: Extibacter_muris_DSM_28560__.RAST.CDS.226 or Extibacter_muris_DSM_28560__.RAST.CDS.750

67. Maltotriose transport via ABC system (MALTTRabc), EC 3.6.3
   ATP [cytosol] + H2O [cytosol] + maltotriose [extracellular space] → ADP [cytosol] + H+ [cytosol] + maltotriose [cytosol] + phosphate [cytosol]
   Genes: unknown genes and (Extibacter_muris_DSM_28560__.RAST.CDS.750 or Extibacter_muris_DSM_28560__.RAST.CDS.226) and unknown gene

68. maltose transport via ABC system (MALTabc), EC 3.6.3.19
   ATP [cytosol] + H2O [cytosol] + Maltose [extracellular space] → ADP [cytosol] + H+ [cytosol] + Maltose [cytosol] + phosphate [cytosol]
   Genes: (Extibacter_muris_DSM_28560__.RAST.CDS.682 or Extibacter_muris_DSM_28560__.RAST.CDS.748 or Extibacter_muris_DSM_28560__.RAST.CDS.190) or (unknown gene and (Extibacter_muris_DSM_28560__.RAST.CDS.226 or Extibacter_muris_DSM_28560__.RAST.CDS.750) and unknown gene)

69. maltose transport via PEP:Pyr PTS (MALTpts)
   Maltose [extracellular space] + Phosphoenolpyruvate [cytosol] → Maltose 6-phosphate [cytosol] + Pyruvate [cytosol]
   Genes: (Extibacter_muris_DSM_28560__.RAST.CDS.3816 or Extibacter_muris_DSM_28560__.RAST.CDS.3810) and unknown genes

70. D-mannose transport via PEP:Pyr PTS (MANpts)
   D-Mannose [extracellular space] + Phosphoenolpyruvate [cytosol] → D-Mannose 6-phosphate [cytosol] + Pyruvate [cytosol]
   Genes: unknown genes and (Extibacter_muris_DSM_28560__.RAST.CDS.3810 or Extibacter_muris_DSM_28560__.RAST.CDS.3816) and unknown gene

71. L-methionyl-L-alanine transport via ABC system (METALAabc)
   ATP [cytosol] + H2O [cytosol] + L-methionyl-L-alanine [extracellular space] → ADP [cytosol] + H+ [cytosol] + L-methionyl-L-alanine [cytosol] + phosphate [cytosol]
   Genes: Extibacter_muris_DSM_28560__.RAST.CDS.4037 or Extibacter_muris_DSM_28560__.RAST.CDS.4038 or Extibacter_muris_DSM_28560__.RAST.CDS.244 or Extibacter_muris_DSM_28560__.RAST.CDS.4039

72. D-methionine transport via ABC system (METDabc)
   ATP [cytosol] + H2O [cytosol] + D-Methionine [extracellular space] → ADP [cytosol] + H+ [cytosol] + D-Methionine [cytosol] + phosphate [cytosol]
   Genes: (Extibacter_muris_DSM_28560__.RAST.CDS.2835 or Extibacter_muris_DSM_28560__.RAST.CDS.19) and unknown gene and (Extibacter_muris_DSM_28560__.RAST.CDS.20 or Extibacter_muris_DSM_28560__.RAST.CDS.2836)

73. L-methionine S-oxide transport via ABC system (METSOX1abc)
   ATP [cytosol] + H2O [cytosol] + L-Methionine Sulfoxide [extracellular space] → ADP [cytosol] + H+ [cytosol] + L-Methionine Sulfoxide [cytosol] + phosphate [cytosol]
   Genes: (Extibacter_muris_DSM_28560__.RAST.CDS.2835 or Extibacter_muris_DSM_28560__.RAST.CDS.19) and unknown gene and (Extibacter_muris_DSM_28560__.RAST.CDS.20 or Extibacter_muris_DSM_28560__.RAST.CDS.2836)

74. L-methionine R-oxide transport via ABC system (METSOX2abc)
   ATP [cytosol] + H2O [cytosol] + L-methionine-R-sulfoxide [extracellular space] → ADP [cytosol] + H+ [cytosol] + L-methionine-R-sulfoxide [cytosol] + phosphate [cytosol]
   Genes: (Extibacter_muris_DSM_28560__.RAST.CDS.2835 or Extibacter_muris_DSM_28560__.RAST.CDS.19) and unknown gene and (Extibacter_muris_DSM_28560__.RAST.CDS.2836 or Extibacter_muris_DSM_28560__.RAST.CDS.20)

75. L-methionine transport via ABC system (METabc)
   ATP [cytosol] + H2O [cytosol] + L-methionine [extracellular space] → ADP [cytosol] + H+ [cytosol] + L-methionine [cytosol] + phosphate [cytosol]
   Genes: (Extibacter_muris_DSM_28560__.RAST.CDS.19 or Extibacter_muris_DSM_28560__.RAST.CDS.2835) and unknown gene and (Extibacter_muris_DSM_28560__.RAST.CDS.2836 or Extibacter_muris_DSM_28560__.RAST.CDS.20)

76. Menaquinone secretion (menaquinone 7) (MK7te)
   Menaquinone 7 [extracellular space] → Menaquinone 7 [cytosol]

77. mannitol transport via PEP:Pyr PTS (MNLpts)
   D-Mannitol [extracellular space] + Phosphoenolpyruvate [cytosol] → D-Mannitol 1-phosphate [cytosol] + Pyruvate [cytosol]
   Genes: unknown genes and (Extibacter_muris_DSM_28560__.RAST.CDS.3810 or Extibacter_muris_DSM_28560__.RAST.CDS.3816) and unknown genes

78. manganese transport in via proton symport (MNt2)
   H+ [extracellular space] + Mn2+ [extracellular space] → H+ [cytosol] + Mn2+ [cytosol]

79. MOPS transport via ABC system (MOPSabc)
   ATP [cytosol] + H2O [cytosol] + 3-(n-Morpholino)Propanesulfonic Acid [extracellular space] → ADP [cytosol] + H+ [cytosol] + 3-(n-Morpholino)Propanesulfonic Acid [cytosol] + phosphate [cytosol]
   Genes: unknown gene and Extibacter_muris_DSM_28560__.RAST.CDS.3249 and Extibacter_muris_DSM_28560__.RAST.CDS.3253

80. methanesulfonate transport via ABC system (periplasm) (MSO3abc)
   ATP [cytosol] + H2O [cytosol] + methanesulfonate [extracellular space] → ADP [cytosol] + H+ [cytosol] + methanesulfonate [cytosol] + phosphate [cytosol]
   Genes: unknown gene and Extibacter_muris_DSM_28560__.RAST.CDS.3253 and Extibacter_muris_DSM_28560__.RAST.CDS.3249

81. Sodium Proton Antiporter (H:Na Is 1:1) (NAt3_1)
   H+ [extracellular space] + Sodium [cytosol] ⇌ H+ [cytosol] + Sodium [extracellular space]
   Genes: (Extibacter_muris_DSM_28560__.RAST.CDS.3576 or Extibacter_muris_DSM_28560__.RAST.CDS.3818 or Extibacter_muris_DSM_28560__.RAST.CDS.3588) or ((Extibacter_muris_DSM_28560__.RAST.CDS.3576 or Extibacter_muris_DSM_28560__.RAST.CDS.3818 or Extibacter_muris_DSM_28560__.RAST.CDS.3588) and unknown gene)

82. Transport of Ammonium ion (NH4tb), EC 3.2.1.18
   Ammonium [extracellular space] ⇌ Ammonium [cytosol]

83. NMN permease (NMNP)
   NMN [extracellular space] → NMN [cytosol]
   Genes: Extibacter_muris_DSM_28560__.RAST.CDS.2532

84. O2 transport in via diffusion (O2t5i)
   O2 [extracellular space] → O2 [cytosol]

85. Octadecanoate transport via proton symport (OCDCAt2)
   H+ [extracellular space] + octadecanoate (n-C18:0) [extracellular space] → H+ [cytosol] + octadecanoate (n-C18:0) [cytosol]

86. Lead (Pb+2) ABC transporter (PBt)
   ATP [cytosol] + H2O [cytosol] + Lead [cytosol] → ADP [cytosol] + H+ [cytosol] + Lead [extracellular space] + phosphate [cytosol]
   Genes: Extibacter_muris_DSM_28560__.RAST.CDS.1164 or Extibacter_muris_DSM_28560__.RAST.CDS.3719 or Extibacter_muris_DSM_28560__.RAST.CDS.2486 or Extibacter_muris_DSM_28560__.RAST.CDS.2484 or Extibacter_muris_DSM_28560__.RAST.CDS.2291

87. L-phenylalanine reversible transport via proton symport (PHEt2r)
   H+ [extracellular space] + L-phenylalanine [extracellular space] ⇌ H+ [cytosol] + L-phenylalanine [cytosol]

88. phosphate transport via ABC system (PIabc), EC 3.6.3.27
   ATP [cytosol] + H2O [cytosol] + phosphate [extracellular space] → ADP [cytosol] + H+ [cytosol] + 2 phosphate [cytosol]
   Genes: Extibacter_muris_DSM_28560__.RAST.CDS.2318 and Extibacter_muris_DSM_28560__.RAST.CDS.2315 and Extibacter_muris_DSM_28560__.RAST.CDS.2316 and Extibacter_muris_DSM_28560__.RAST.CDS.2317

89. PIt7ir
   3 Sodium [extracellular space] + phosphate [extracellular space] → 3 Sodium [cytosol] + phosphate [cytosol]
   Genes: Extibacter_muris_DSM_28560__.RAST.CDS.2294 or Extibacter_muris_DSM_28560__.RAST.CDS.1920

90. Pantothenate sodium symporter (PNTOt4)
   Sodium [extracellular space] + (R)-Pantothenate [extracellular space] → Sodium [cytosol] + (R)-Pantothenate [cytosol]
   Genes: Extibacter_muris_DSM_28560__.RAST.CDS.718

91. L-proline transport via ABC system (PROabc)
   ATP [cytosol] + H2O [cytosol] + L-proline [extracellular space] → ADP [cytosol] + H+ [cytosol] + phosphate [cytosol] + L-proline [cytosol]
   Genes: Extibacter_muris_DSM_28560__.RAST.CDS.1092

92. proline transporter (PROt4r)
   Sodium [extracellular space] + L-proline [extracellular space] ⇌ Sodium [cytosol] + L-proline [cytosol]
   Genes: Extibacter_muris_DSM_28560__.RAST.CDS.2767

93. Putrescine-ABC transport (PTRCabc), EC 3.6.3.31
   ATP [cytosol] + H2O [cytosol] + Putrescine [extracellular space] → ADP [cytosol] + H+ [cytosol] + phosphate [cytosol] + Putrescine [cytosol]
   Genes: unknown gene and Extibacter_muris_DSM_28560__.RAST.CDS.1779 and unknown genes and Extibacter_muris_DSM_28560__.RAST.CDS.1780 and unknown gene and (Extibacter_muris_DSM_28560__.RAST.CDS.1781 or Extibacter_muris_DSM_28560__.RAST.CDS.1032)

94. riboflavin transport in via proton symport reversible (RIBFLVt2r)
   H+ [extracellular space] + Riboflavin [extracellular space] ⇌ H+ [cytosol] + Riboflavin [cytosol]
   Genes: Extibacter_muris_DSM_28560__.RAST.CDS.3197 or Extibacter_muris_DSM_28560__.RAST.CDS.3909

95. salicin transport via PEP:Pyr PTS (SALCpts)
   Phosphoenolpyruvate [cytosol] + Salicin [extracellular space] → Pyruvate [cytosol] + Salicin 6-phosphate [cytosol]
   Genes: unknown genes and (Extibacter_muris_DSM_28560__.RAST.CDS.3810 or Extibacter_muris_DSM_28560__.RAST.CDS.3816) and unknown genes

96. D sorbitol transport via PEPPyr PTS (SBTpts)
   Phosphoenolpyruvate [cytosol] + D-glucitol [extracellular space] → Pyruvate [cytosol] + D-Sorbitol 6-phosphate [cytosol]
   Genes: unknown gene and (Extibacter_muris_DSM_28560__.RAST.CDS.3810 or Extibacter_muris_DSM_28560__.RAST.CDS.3816) and unknown genes

97. Siroheme transport via ABC system (SHEMEabc)
   ATP [cytosol] + H2O [cytosol] + Siroheme [extracellular space] → ADP [cytosol] + H+ [cytosol] + phosphate [cytosol] + Siroheme [cytosol]

98. sulfate transport in via proton symport (SO4t2)
   H+ [extracellular space] + sulfate [extracellular space] ⇌ H+ [cytosol] + sulfate [cytosol]

99. spermidine transport via ABC system (SPMDabc), EC 3.6.3.31
   ATP [cytosol] + H2O [cytosol] + Spermidine [extracellular space] → ADP [cytosol] + H+ [cytosol] + phosphate [cytosol] + Spermidine [cytosol]
   Genes: unknown genes and Extibacter_muris_DSM_28560__.RAST.CDS.1779 and Extibacter_muris_DSM_28560__.RAST.CDS.1780 and unknown genes and (Extibacter_muris_DSM_28560__.RAST.CDS.1781 or Extibacter_muris_DSM_28560__.RAST.CDS.1032)

100. succinate transport via proton symport (SUCCt2r)
   H+ [extracellular space] + Succinate [extracellular space] ⇌ H+ [cytosol] + Succinate [cytosol]

101. sucrose transport via PEP:Pyr PTS (SUCpts), EC 2.7.1.69
   Phosphoenolpyruvate [cytosol] + Sucrose [extracellular space] → Pyruvate [cytosol] + Sucrose 6-phosphate [cytosol]
   Genes: (Extibacter_muris_DSM_28560__.RAST.CDS.3816 or Extibacter_muris_DSM_28560__.RAST.CDS.3810) and unknown genes

102. sulfoacetate transport via ABC system (SULFACabc)
   ATP [cytosol] + H2O [cytosol] + sulfoacetate [extracellular space] → ADP [cytosol] + H+ [cytosol] + phosphate [cytosol] + sulfoacetate [cytosol]
   Genes: unknown gene and Extibacter_muris_DSM_28560__.RAST.CDS.3249 and Extibacter_muris_DSM_28560__.RAST.CDS.3253

103. taurine transport via ABC system (TAURabc), EC 3.6.3.36
   ATP [cytosol] + H2O [cytosol] + Taurine [extracellular space] → ADP [cytosol] + H+ [cytosol] + phosphate [cytosol] + Taurine [cytosol]
   Genes: unknown gene and Extibacter_muris_DSM_28560__.RAST.CDS.3249 and Extibacter_muris_DSM_28560__.RAST.CDS.3253

104. thiamine transport via ABC system (THMabc)
   ATP [cytosol] + H2O [cytosol] + Thiamin [extracellular space] → ADP [cytosol] + H+ [cytosol] + phosphate [cytosol] + Thiamin [cytosol]
   Genes: unknown genes and Extibacter_muris_DSM_28560__.RAST.CDS.953

105. Thiamine Transport in via Proton Antiport (THMt3)
   H+ [cytosol] + Thiamin [extracellular space] ⇌ H+ [extracellular space] + Thiamin [cytosol]
   Genes: Extibacter_muris_DSM_28560__.RAST.CDS.1474 or Extibacter_muris_DSM_28560__.RAST.CDS.1880 or Extibacter_muris_DSM_28560__.RAST.CDS.1473 or Extibacter_muris_DSM_28560__.RAST.CDS.1878 or Extibacter_muris_DSM_28560__.RAST.CDS.3712

106. trehalose transport via PEP:Pyr PTS (TREpts), EC 2.7.1.69
   Phosphoenolpyruvate [cytosol] + Trehalose [extracellular space] → Pyruvate [cytosol] + alpha,alpha-Trehalose 6-phosphate [cytosol]
   Genes: unknown gene and (Extibacter_muris_DSM_28560__.RAST.CDS.3816 or Extibacter_muris_DSM_28560__.RAST.CDS.3810) and unknown genes

107. L-tryptophan reversible transport via proton symport (TRPt2r)
   H+ [extracellular space] + L-tryptophan [extracellular space] ⇌ H+ [cytosol] + L-tryptophan [cytosol]

108. Tetradecanoate transport via proton symport (TTDCAt2)
   H+ [extracellular space] + tetradecanoate (n-C14:0) [extracellular space] → H+ [cytosol] + tetradecanoate (n-C14:0) [cytosol]

109. L-tyrosine reversible transport via proton symport (TYRt2r)
   H+ [extracellular space] + L-tyrosine [extracellular space] ⇌ H+ [cytosol] + L-tyrosine [cytosol]

110. uracil transport in via proton symport reversible (URAt2r)
   H+ [extracellular space] + uracil [extracellular space] ⇌ H+ [cytosol] + uracil [cytosol]
   Genes: (Extibacter_muris_DSM_28560__.RAST.CDS.1473 or Extibacter_muris_DSM_28560__.RAST.CDS.1878 or Extibacter_muris_DSM_28560__.RAST.CDS.1474 or Extibacter_muris_DSM_28560__.RAST.CDS.1880 or Extibacter_muris_DSM_28560__.RAST.CDS.3712) or Extibacter_muris_DSM_28560__.RAST.CDS.175

111. L-valine reversible transport via proton symport (VALt2r)
   H+ [extracellular space] + L-valine [extracellular space] ⇌ H+ [cytosol] + L-valine [cytosol]
   Genes: Extibacter_muris_DSM_28560__.RAST.CDS.1343 or (Extibacter_muris_DSM_28560__.RAST.CDS.1153 or Extibacter_muris_DSM_28560__.RAST.CDS.1154)

112. D-Xylose Reversible Transport (XYLt)
   aldehydo-D-xylose [extracellular space] ⇌ aldehydo-D-xylose [cytosol]
   Genes: Extibacter_muris_DSM_28560__.RAST.CDS.2686

113. Major Facilitator (Mfs) Tcdb:2.A.18.6.3 (r1144)
   L-glutamate [extracellular space] + Sodium [extracellular space] → L-glutamate [cytosol] + Sodium [cytosol]
   Genes: Extibacter_muris_DSM_28560__.RAST.CDS.2697 or Extibacter_muris_DSM_28560__.RAST.CDS.1346 or Extibacter_muris_DSM_28560__.RAST.CDS.1345

114. Y+Lat2 Utilized Transport (r1667)
   L-arginine [extracellular space] + Ornithine [cytosol] ⇌ L-arginine [cytosol] + Ornithine [extracellular space]
   Genes: Extibacter_muris_DSM_28560__.RAST.CDS.615 or Extibacter_muris_DSM_28560__.RAST.CDS.315 or Extibacter_muris_DSM_28560__.RAST.CDS.1469

115. Major Facilitator(MFS) TCDB:2.A.1.14.6 (r2137)
   Chloride [extracellular space] ⇌ Chloride [cytosol]
   Genes: Extibacter_muris_DSM_28560__.RAST.CDS.2414

116. Copper transport via ABC system (Cuabc), EC 3.6.3.4
   ATP [cytosol] + Cu2+ [extracellular space] + H2O [cytosol] → ADP [cytosol] + Cu2+ [cytosol] + H+ [cytosol] + phosphate [cytosol]
   Genes: Extibacter_muris_DSM_28560__.RAST.CDS.1164 or Extibacter_muris_DSM_28560__.RAST.CDS.2486 or Extibacter_muris_DSM_28560__.RAST.CDS.3719 or Extibacter_muris_DSM_28560__.RAST.CDS.2484 or Extibacter_muris_DSM_28560__.RAST.CDS.2291

117. Copper export via ATPase (Cut1), EC 3.6.3, 3.6.3.4
   ATP [cytosol] + Cu2+ [cytosol] + H2O [cytosol] → ADP [cytosol] + Cu2+ [extracellular space] + H+ [cytosol] + phosphate [cytosol]
   Genes: Extibacter_muris_DSM_28560__.RAST.CDS.2484 or Extibacter_muris_DSM_28560__.RAST.CDS.2291 or Extibacter_muris_DSM_28560__.RAST.CDS.1164 or Extibacter_muris_DSM_28560__.RAST.CDS.3719 or Extibacter_muris_DSM_28560__.RAST.CDS.2486

118. potassium transport via uniport reversible (facilitated diffusion) (Kt1r)
   potassium [extracellular space] ⇌ potassium [cytosol]

119. potassium proton antiporter irreversible (Kt3)
   H+ [extracellular space] + potassium [cytosol] → H+ [cytosol] + potassium [extracellular space]
   Genes: (Extibacter_muris_DSM_28560__.RAST.CDS.909 or Extibacter_muris_DSM_28560__.RAST.CDS.38) or (Extibacter_muris_DSM_28560__.RAST.CDS.908 or Extibacter_muris_DSM_28560__.RAST.CDS.37)

120. Zinc transport out via antiport (ZN2t4)
   H+ [extracellular space] + potassium [extracellular space] + Zinc [cytosol] ⇌ H+ [cytosol] + potassium [cytosol] + Zinc [extracellular space]

121. magnesium transport via ABC system (MG2abc), EC 3.6.3.2
   ATP [cytosol] + H2O [cytosol] + magnesium [extracellular space] → ADP [cytosol] + H+ [cytosol] + magnesium [cytosol] + phosphate [cytosol]

122. magnesium transport in/out via permease (no H+) (MGt5)
   magnesium [cytosol] ⇌ magnesium [extracellular space]
   Genes: Extibacter_muris_DSM_28560__.RAST.CDS.1865

123. D-ribose transport out via ABC system (RIBABCte)
   ATP [cytosol] + H2O [cytosol] + D-ribose [cytosol] → ADP [cytosol] + H+ [cytosol] + phosphate [cytosol] + D-ribose [extracellular space]
   Genes: Extibacter_muris_DSM_28560__.RAST.CDS.698 and (Extibacter_muris_DSM_28560__.RAST.CDS.3273 or Extibacter_muris_DSM_28560__.RAST.CDS.254 or Extibacter_muris_DSM_28560__.RAST.CDS.1394 or Extibacter_muris_DSM_28560__.RAST.CDS.3003 or Extibacter_muris_DSM_28560__.RAST.CDS.1579 or Extibacter_muris_DSM_28560__.RAST.CDS.3002 or Extibacter_muris_DSM_28560__.RAST.CDS.215 or Extibacter_muris_DSM_28560__.RAST.CDS.695 or Extibacter_muris_DSM_28560__.RAST.CDS.724 or Extibacter_muris_DSM_28560__.RAST.CDS.1593 or Extibacter_muris_DSM_28560__.RAST.CDS.237) and (Extibacter_muris_DSM_28560__.RAST.CDS.1393 or Extibacter_muris_DSM_28560__.RAST.CDS.253 or Extibacter_muris_DSM_28560__.RAST.CDS.360 or Extibacter_muris_DSM_28560__.RAST.CDS.696 or Extibacter_muris_DSM_28560__.RAST.CDS.1580 or Extibacter_muris_DSM_28560__.RAST.CDS.361 or Extibacter_muris_DSM_28560__.RAST.CDS.1318 or Extibacter_muris_DSM_28560__.RAST.CDS.214 or Extibacter_muris_DSM_28560__.RAST.CDS.3001 or Extibacter_muris_DSM_28560__.RAST.CDS.1594 or Extibacter_muris_DSM_28560__.RAST.CDS.236) and unknown gene

124. D-ribose transport via ABC system (RIBabc), EC 3.6.3.17
   ATP [cytosol] + H2O [cytosol] + D-ribose [extracellular space] → ADP [cytosol] + H+ [cytosol] + phosphate [cytosol] + D-ribose [cytosol]
   Genes: (Extibacter_muris_DSM_28560__.RAST.CDS.254 or Extibacter_muris_DSM_28560__.RAST.CDS.3273 or Extibacter_muris_DSM_28560__.RAST.CDS.1579 or Extibacter_muris_DSM_28560__.RAST.CDS.3003 or Extibacter_muris_DSM_28560__.RAST.CDS.1394 or Extibacter_muris_DSM_28560__.RAST.CDS.3002 or Extibacter_muris_DSM_28560__.RAST.CDS.215 or Extibacter_muris_DSM_28560__.RAST.CDS.695 or Extibacter_muris_DSM_28560__.RAST.CDS.724 or Extibacter_muris_DSM_28560__.RAST.CDS.1593 or Extibacter_muris_DSM_28560__.RAST.CDS.237) and (Extibacter_muris_DSM_28560__.RAST.CDS.1393 or Extibacter_muris_DSM_28560__.RAST.CDS.253 or Extibacter_muris_DSM_28560__.RAST.CDS.360 or Extibacter_muris_DSM_28560__.RAST.CDS.696 or Extibacter_muris_DSM_28560__.RAST.CDS.1580 or Extibacter_muris_DSM_28560__.RAST.CDS.361 or Extibacter_muris_DSM_28560__.RAST.CDS.1318 or Extibacter_muris_DSM_28560__.RAST.CDS.214 or Extibacter_muris_DSM_28560__.RAST.CDS.3001 or Extibacter_muris_DSM_28560__.RAST.CDS.236 or Extibacter_muris_DSM_28560__.RAST.CDS.1594) and Extibacter_muris_DSM_28560__.RAST.CDS.698 and unknown gene